Carbohydrates and related molecules in Nocardioides halotolerans DSM 19273
Subsystem of EMBL GEMs Nocardioides halotolerans DSM 19273, a genome-scale metabolic model of Nocardioides halotolerans DSM 19273. It holds 6 reactions and 3 genes.
The model file names no subsystems; reactions are grouped by the subsystem or pathway that their identifiers have in BiGG, VMH, KEGG or MetaCyc, so a group may be only a fragment of its pathway.

1. Aldehyde dehydrogenase  propanal  NAD (ALDD3)
   H2O + NAD+ + Propanal => 2 H+ + NADH + Propionate (n-C3:0)  (cytosol)
   Genes: WP_028653277.1

2. Aldehyde dehydrogenase  aminoacetaldehyde  NAD (ALDD31_1)
   H2O + NAD+ + Aminoacetaldehyde => Glycine + H+ + NADH  (cytosol)
   Genes: WP_028653277.1

3. Aldehyde dehydrogenase  hexanal  NAD (ALDD6), EC 1.2.1.3, 1.2.1.36, 1.2.1.48
   H2O + NAD+ + Hexanal => 2 H+ + Hexanoate (n-C6:0) + NADH  (cytosol)
   Genes: WP_028653277.1

4. FORAMD, EC 3.5.1.49
   H2O + Formamide => Formate + Ammonium  (cytosol)
   Genes: WP_028653386.1

5. Inositol catabolic reactions  lumped (INSCR)
   ATP + 2-Inosose => ADP + Dihydroxyacetone phosphate + 2 H+ + Malonate semialdehyde  (cytosol)

6. Salicin 6 phosphate glucohydrolase (S6PG), EC 3.2.1.86
   H2O + Salicin 6-phosphate => D-Glucose 6-phosphate + 2 Hydroxymethyl phenol  (cytosol)
   Genes: WP_028652090.1